Organism: Schistosoma margrebowiei. Proteins placed by automatic annotation (unreviewed entries).

Sub-pathway: isocitrate from oxaloacetate
Step 1 of 2: citrate synthase (unknown stereospecificity) (EC 2.3.3.16); citrate (Si)-synthase (EC 2.3.3.1). Genes: SMRZ_LOCUS16095 (A0A183MJ70)
  oxaloacetate + acetyl-CoA + H2O = citrate + CoA + H(+) [RHEA:16845]

Sub-pathway: succinate from succinyl-CoA (ligase route)
Step 1 of 1: succinate--CoA ligase (ADP-forming) (EC 6.2.1.5). Genes: SMRZ_LOCUS4310 (A0A183LKI5)
  succinate + ATP + CoA = succinyl-CoA + ADP + phosphate [RHEA:17661]
Step 1 of 1: succinate--CoA ligase (ADP-forming) (EC 6.2.1.5); succinate--CoA ligase (GDP-forming) (EC 6.2.1.4). Genes: SMRZ_LOCUS9911 (A0A183M1I6)
  succinate + ATP + CoA = succinyl-CoA + ADP + phosphate [RHEA:17661]
  GTP + succinate + CoA = succinyl-CoA + GDP + phosphate [RHEA:22120]
Step 1 of 1: succinate--CoA ligase (GDP-forming) (EC 6.2.1.4). Genes: SMRZ_LOCUS16721 (A0A3P8FDK9)
  GTP + succinate + CoA = succinyl-CoA + GDP + phosphate [RHEA:22120]

Sub-pathway: fumarate from succinate (eukaryal route)
Step 1 of 1: succinate dehydrogenase (EC 1.3.5.1). Genes: SMRZ_LOCUS14485 (A0A183MEL0)
  a quinone + succinate = fumarate + a quinol [RHEA:40523]

Not placed at a step:
Other members. Genes: SMRZ_LOCUS4784 (A0A183LLV9), SMRZ_LOCUS15532 (A0A183MHK7)

Pathway: tricarboxylic acid cycle (carbohydrate metabolism) in Schistosoma margrebowiei.
